MapMan bin: Cell cycle organisation > DNA replication > preinitiation > origin recognition complex
Species: Elaeis guineensis
Database: MapMan bin assignment (PLAZA 5.0)
Identifier: 13.2.1.1
Parent bin: Cell cycle organisation > DNA replication > preinitiation
Child terms with annotated genes: Cell cycle organisation > DNA replication > preinitiation > origin recognition complex > component ORC1 (1); Cell cycle organisation > DNA replication > preinitiation > origin recognition complex > component ORC2 (1); Cell cycle organisation > DNA replication > preinitiation > origin recognition complex > component ORC3 (1); Cell cycle organisation > DNA replication > preinitiation > origin recognition complex > component ORC4 (1); Cell cycle organisation > DNA replication > preinitiation > origin recognition complex > component ORC5 (1); Cell cycle organisation > DNA replication > preinitiation > origin recognition complex > component ORC6 (1)

Cell cycle organisation > DNA replication > preinitiation > origin recognition complex > component ORC1 (1):
- p5.00_sc00354_p0003

Cell cycle organisation > DNA replication > preinitiation > origin recognition complex > component ORC2 (1):
p5.00_sc00001_p0898

Cell cycle organisation > DNA replication > preinitiation > origin recognition complex > component ORC3 (1):
- p5.00_sc00048_p0003

Cell cycle organisation > DNA replication > preinitiation > origin recognition complex > component ORC4 (1):
p5.00_sc00008_p0169

Cell cycle organisation > DNA replication > preinitiation > origin recognition complex > component ORC5 (1):
- p5.00_sc00523_p0001

Cell cycle organisation > DNA replication > preinitiation > origin recognition complex > component ORC6 (1):
- p5.00_sc00054_p0115
